Organism: Ancylobacter novellus DSM 506. Proteins placed by automatic annotation (unreviewed entries).

Sub-pathway: L-valine from pyruvate
Step 1 of 4: acetolactate synthase (EC 2.2.1.6). Genes: Snov_0326 (D7A244), Snov_0327 (D7A245)
  2 pyruvate + H(+) = (2S)-2-acetolactate + CO2 [RHEA:25249]
Step 2 of 4: ketol-acid reductoisomerase (NADP(+)) (EC 1.1.1.86); ketol-acid reductoisomerase [NAD(P)(+)] (EC 1.1.1.383). Genes: ilvC (Snov_0330, D7A248)
  (2R)-2,3-dihydroxy-3-methylbutanoate + NADP(+) = (2S)-2-acetolactate + NADPH + H(+) [RHEA:22068]
  (2R,3R)-2,3-dihydroxy-3-methylpentanoate + NADP(+) = (S)-2-ethyl-2-hydroxy-3-oxobutanoate + NADPH + H(+) [RHEA:13493]
Step 3 of 4: dihydroxy-acid dehydratase (EC 4.2.1.9). Genes: ilvD (Snov_1897, D6ZZ64)
  (2R)-2,3-dihydroxy-3-methylbutanoate = 3-methyl-2-oxobutanoate + H2O [RHEA:24809]
  (2R,3R)-2,3-dihydroxy-3-methylpentanoate = (S)-3-methyl-2-oxopentanoate + H2O [RHEA:27694]
Step 3 of 4: dihydroxy-acid dehydratase (EC 4.2.1.9). Genes: ilvD (Snov_2388, D7A3C4)
  (2R,3R)-2,3-dihydroxy-3-methylpentanoate = (S)-3-methyl-2-oxopentanoate + H2O [RHEA:27694]
  (2R)-2,3-dihydroxy-3-methylbutanoate = 3-methyl-2-oxobutanoate + H2O [RHEA:24809]
Step 4 of 4: branched-chain-amino-acid transaminase (EC 2.6.1.42). Genes: ilvE (Snov_2455, D7A3J1)
  L-valine + 2-oxoglutarate = 3-methyl-2-oxobutanoate + L-glutamate [RHEA:24813]
  L-isoleucine + 2-oxoglutarate = (S)-3-methyl-2-oxopentanoate + L-glutamate [RHEA:24801]
  L-leucine + 2-oxoglutarate = 4-methyl-2-oxopentanoate + L-glutamate [RHEA:18321]

Pathway: L-valine biosynthesis (amino-acid biosynthesis) in Ancylobacter novellus DSM 506.
